Organism: Liparis tanakae. Proteins placed by automatic annotation (unreviewed entries).

Member: L-serine-phosphatidylethanolamine phosphatidyltransferase (EC 2.7.8.29). Genes: ptdss1_1 (EYF80_028323, A0A4Z2H999)
  a 1,2-diacyl-sn-glycero-3-phosphoethanolamine + L-serine = a 1,2-diacyl-sn-glycero-3-phospho-L-serine + ethanolamine [RHEA:27606]
Member: L-serine-phosphatidylethanolamine phosphatidyltransferase (EC 2.7.8.29). Genes: ptdss2 (EYF80_022360, A0A4Z2HQ77)
  a 1,2-diacyl-sn-glycero-3-phosphoethanolamine + L-serine = a 1,2-diacyl-sn-glycero-3-phospho-L-serine + ethanolamine [RHEA:27606]
  1-hexadecanoyl-2-(9Z-octadecenoyl)-sn-glycero-3-phosphoethanolamine + L-serine = 1-hexadecanoyl-2-(9Z-octadecenoyl)-sn-glycero-3-phospho-L-serine + ethanolamine [RHEA:41484]
  1-(1Z-octadecenyl)-2-(9Z-octadecenoyl)-sn-glycero-3-phosphoethanolamine + L-serine = 1-(1Z-octadecenyl)-2-(9Z-octadecenoyl)-sn-glycero-3-phospho-L-serine + ethanolamine [RHEA:41600]
  1-octadecanoyl-2-(5Z,8Z,11Z,14Z)-eicosatetraenoyl-sn-glycero-3-phosphoethanolamine + L-serine = 1-octadecanoyl-2-(5Z,8Z,11Z,14Z)-eicosatetraenoyl-sn-glycero-3-phosphoserine + ethanolamine [RHEA:41500]
  1-octadecanoyl-2-(9Z-octadecenoyl)-sn-glycero-3-phosphoethanolamine + L-serine = 1-octadecanoyl-2-(9Z-octadecenoyl)-sn-glycero-3-phospho-L-serine + ethanolamine [RHEA:40795]
  1-hexadecanoyl-2-(4Z,7Z,10Z,13Z,16Z,19Z-docosahexaenoyl)-sn-glycero-3-phosphoethanolamine + L-serine = 1-hexadecanoyl-2-(4Z,7Z,10Z,13Z,16Z,19Z-docosahexaenoyl)-sn-glycero-3-phosphoserine + ethanolamine [RHEA:41488]
  1-(1Z-octadecenyl)-2-(4Z,7Z,10Z,13Z,16Z,19Z-docosahexaenoyl)-sn-glycero-3-phosphoethanolamine + L-serine = 1-(1Z-octadecenyl)-2-(4Z,7Z,10Z,13Z,16Z,19Z-docosahexaenoyl)-sn-glycero-3-phospho-L-serine + ethanolamine [RHEA:41496]
  1-octadecanoyl-2-(4Z,7Z,10Z,13Z,16Z,19Z-docosahexaenoyl)-sn-glycero-3-phosphoethanolamine + L-serine = 1-octadecanoyl-2-(4Z,7Z,10Z,13Z,16Z,19Z-docosahexaenoyl)-sn-glycero-3-phosphoserine + ethanolamine [RHEA:41492]
  1-(1Z-octadecenyl)-2-(5Z,8Z,11Z,14Z- eicosatetraenoyl)-sn-glycero-3-phosphoethanolamine + L-serine = 1-(1Z-octadecenyl)-2-(5Z,8Z,11Z,14Z-eicosatetraenoyl)-sn-glycero-3-phospho-L-serine + ethanolamine [RHEA:41604]
Member: L-serine-phosphatidylethanolamine phosphatidyltransferase (EC 2.7.8.29). Genes: ptdss1_2 (EYF80_057804, A0A4Z2ESY7)
  a 1,2-diacyl-sn-glycero-3-phosphoethanolamine + L-serine = a 1,2-diacyl-sn-glycero-3-phospho-L-serine + ethanolamine [RHEA:27606]
  a 1,2-diacyl-sn-glycero-3-phosphocholine + L-serine = a 1,2-diacyl-sn-glycero-3-phospho-L-serine + choline [RHEA:45088]

Pathway: phosphatidylserine biosynthesis (phospholipid metabolism) in Liparis tanakae.
